Organism: Vibrio mytili. Proteins placed by automatic annotation (unreviewed entries).

Sub-pathway: L-glutamate 5-semialdehyde from L-glutamate
Step 1 of 2: glutamate 5-kinase (EC 2.7.2.11). Genes: proB (SU60_09755, A0A0C3HS72)
  L-glutamate + ATP = L-glutamyl 5-phosphate + ADP [RHEA:14877]
Step 2 of 2: glutamate-5-semialdehyde dehydrogenase (EC 1.2.1.41). Genes: proA (SU60_09760, A0A0C3I9N3)
  L-glutamate 5-semialdehyde + phosphate + NADP(+) = L-glutamyl 5-phosphate + NADPH + H(+) [RHEA:19541]

Pathway: L-proline biosynthesis (amino-acid biosynthesis) in Vibrio mytili.
